Organism: Saccharum spontaneum
Source: MapMan bin assignment (PLAZA 5.0)

Alpha-beta-Tubulin heterodimer (26):
Sspon.01G0000280-1A Sspon.01G0000280-2B Sspon.01G0000280-3D Sspon.01G0007630-2C Sspon.01G0007630-3D Sspon.01G0027630-1A Sspon.01G0027630-1P Sspon.01G0027630-2D Sspon.01G0027630-2P Sspon.01G0027670-2B Sspon.01G0029070-1A Sspon.01G0029070-2D Sspon.01G0045230-1B Sspon.01G0045230-1P Sspon.01G0045230-2C Sspon.01G0045230-3D Sspon.02G0004590-1A Sspon.02G0004590-2B Sspon.02G0004590-3C Sspon.03G0016270-1A Sspon.03G0016270-4D Sspon.04G0017520-1A Sspon.04G0017520-2B Sspon.07G0007950-2B Sspon.08G0018850-2C
Sspon.08G0025680-1C

Microtubule Tubulin heterodimer formation (50):
Sspon.01G0062910-1D, Sspon.02G0006270-1A, Sspon.02G0013690-1A, Sspon.02G0013690-2B, Sspon.02G0013690-3C, Sspon.02G0013690-4D, Sspon.02G0014510-1A, Sspon.02G0015220-1A, Sspon.02G0015220-1P, Sspon.02G0015220-2B, Sspon.02G0015220-3C, Sspon.02G0015220-4D, Sspon.02G0015250-1A, Sspon.02G0017690-1A, Sspon.02G0017690-2C, Sspon.02G0035540-1B, Sspon.02G0041700-3D, Sspon.04G0029670-1B, Sspon.04G0029670-2C, Sspon.05G0003670-1A, Sspon.05G0003670-1P, Sspon.05G0003670-2B, Sspon.05G0003670-3C, Sspon.05G0005140-1A, Sspon.05G0023860-1B,
Sspon.06G0002210-1A, Sspon.06G0002210-2D, Sspon.06G0008540-2C, Sspon.06G0008540-3D, Sspon.06G0009360-1A, Sspon.06G0009360-1P, Sspon.06G0009360-2C, Sspon.06G0009360-3D, Sspon.06G0010620-1A, Sspon.06G0010620-3C, Sspon.06G0010620-4D, Sspon.06G0016820-1A, Sspon.06G0016820-2B, Sspon.06G0016820-3C, Sspon.06G0016820-4D, Sspon.06G0022780-1B, Sspon.06G0022780-2D, Sspon.07G0012500-1A, Sspon.07G0012500-2C, Sspon.07G0012500-3D, Sspon.07G0012670-1A, Sspon.07G0012670-2B, Sspon.07G0012670-3D, Sspon.08G0022800-1B, Sspon.08G0022800-2D

Kinesin microtubule-based motor protein activities (130):
Sspon.03G0032300-1B, Sspon.08G0007510-1A, Sspon.02G0036500-3D, Sspon.03G0047120-1D, Sspon.05G0031640-2D, Sspon.07G0020930-1A, Sspon.06G0003830-1P, Sspon.05G0031640-1C, Sspon.07G0003980-2B, Sspon.06G0013690-3C, Sspon.02G0021950-2B, Sspon.07G0012640-2B, Sspon.07G0008540-3C, Sspon.08G0015990-2B, Sspon.03G0011810-2B, Sspon.06G0003830-1A, Sspon.01G0007990-4D, Sspon.06G0003830-4D, Sspon.05G0031960-2D, Sspon.01G0029020-1A, Sspon.08G0007500-4D, Sspon.05G0001420-1A, Sspon.04G0035510-1D, Sspon.07G0006320-1A, Sspon.04G0002460-1A,
Sspon.06G0004420-1A, Sspon.05G0001420-2D, Sspon.02G0021950-1A, Sspon.04G0007320-1P, Sspon.02G0036500-1B, Sspon.07G0006320-2B, Sspon.06G0015160-1A, Sspon.07G0008540-1P, Sspon.08G0009450-1A, Sspon.07G0014740-1A, Sspon.06G0015160-2D, Sspon.04G0003650-2D, Sspon.02G0031540-2B, Sspon.05G0031960-1C, Sspon.01G0000770-1A, Sspon.07G0012640-3C, Sspon.06G0003830-3C, Sspon.01G0021650-1A, Sspon.04G0007320-3P, Sspon.04G0001020-2C, Sspon.03G0036700-1B, Sspon.06G0013690-1A, Sspon.07G0012640-4D, Sspon.06G0027020-2C, Sspon.02G0054680-2D,
Sspon.03G0032300-2C, Sspon.04G0007320-1T, Sspon.07G0003980-3C, Sspon.04G0014750-1A, Sspon.05G0009490-1A, Sspon.02G0060130-1D, Sspon.02G0002510-2C, Sspon.07G0020930-2D, Sspon.03G0014400-1A, Sspon.05G0021780-1A, Sspon.01G0007990-1A, Sspon.06G0013690-2B, Sspon.03G0006650-3D, Sspon.02G0036500-2C, Sspon.08G0009450-2D, Sspon.04G0003650-1A, Sspon.08G0011540-2B, Sspon.06G0003830-2B, Sspon.08G0011540-3D, Sspon.07G0008540-2B, Sspon.06G0013690-4D, Sspon.02G0021950-3C, Sspon.07G0003980-1A, Sspon.04G0007320-1A, Sspon.05G0026740-1B,
Sspon.03G0010970-3C, Sspon.02G0039640-1B, Sspon.01G0003090-4D, Sspon.01G0034220-2C, Sspon.05G0031640-1P, Sspon.02G0054680-1C, Sspon.07G0014740-1P, Sspon.08G0007500-2B, Sspon.07G0003980-4D, Sspon.05G0009490-1P, Sspon.03G0014400-3C, Sspon.07G0006320-3D, Sspon.04G0001020-1A, Sspon.03G0014400-4D, Sspon.04G0002390-2C, Sspon.07G0038740-1D, Sspon.05G0026740-1P, Sspon.07G0002580-4D, Sspon.03G0014400-2B, Sspon.07G0014740-2P, Sspon.07G0008540-1A, Sspon.01G0003090-3C, Sspon.04G0007320-2P, Sspon.02G0021950-1P, Sspon.07G0008540-1T,
Sspon.06G0020460-1B, Sspon.02G0031540-3D, Sspon.03G0032300-3D, Sspon.06G0004420-3C, Sspon.04G0007320-4D, Sspon.01G0034220-1B, Sspon.04G0014740-1A, Sspon.04G0001020-3D, Sspon.03G0032300-1P, Sspon.01G0029020-1P, Sspon.05G0001420-1P, Sspon.01G0003090-2B, Sspon.07G0035570-1D, Sspon.08G0029730-1D, Sspon.04G0007320-2B, Sspon.07G0014740-3D, Sspon.06G0004420-4D, Sspon.01G0022690-2B, Sspon.06G0003830-2P, Sspon.08G0015990-1A, Sspon.01G0029020-2B, Sspon.08G0015990-3D, Sspon.01G0003090-1A, Sspon.06G0027020-1B, Sspon.07G0002590-3C,
Sspon.01G0029020-3D, Sspon.04G0002390-3D, Sspon.05G0009490-2C, Sspon.03G0006650-1A, Sspon.01G0058140-1D

Microtubule dynamics (79):
Sspon.01G0004520-1A, Sspon.01G0004520-2C, Sspon.01G0004520-3D, Sspon.01G0020650-1A, Sspon.01G0020650-1P, Sspon.01G0020650-2C, Sspon.01G0020650-3D, Sspon.01G0040510-1B, Sspon.01G0040510-1P, Sspon.01G0040510-2C, Sspon.01G0040510-3D, Sspon.01G0048520-1B, Sspon.01G0048520-2D, Sspon.02G0007040-1A, Sspon.02G0007040-2C, Sspon.02G0007040-3D, Sspon.02G0010000-1A, Sspon.02G0010000-2B, Sspon.02G0010000-3C, Sspon.02G0010000-4D, Sspon.02G0019480-1A, Sspon.02G0019480-1P, Sspon.02G0019480-2B, Sspon.02G0019480-3C, Sspon.02G0019480-4D,
Sspon.02G0027480-1A, Sspon.02G0027480-2C, Sspon.02G0036610-1B, Sspon.02G0039690-1B, Sspon.02G0048040-1C, Sspon.02G0048040-1P, Sspon.02G0048040-2D, Sspon.03G0010160-1A, Sspon.03G0010160-2B, Sspon.03G0018660-1A, Sspon.03G0018660-2B, Sspon.04G0015560-1A, Sspon.04G0027870-1B, Sspon.05G0004820-1A, Sspon.05G0004820-2B, Sspon.05G0018490-1A, Sspon.05G0018490-1P, Sspon.05G0018490-2B, Sspon.05G0018490-2P, Sspon.05G0018490-3C, Sspon.05G0018500-1A, Sspon.05G0018500-1T, Sspon.05G0018500-2B, Sspon.05G0020840-1A, Sspon.05G0020840-2B,
Sspon.05G0020840-3C, Sspon.05G0020840-4D, Sspon.05G0022400-1B, Sspon.05G0022400-1P, Sspon.05G0022400-2D, Sspon.06G0003430-1A, Sspon.06G0003430-2B, Sspon.06G0003430-3C, Sspon.06G0003430-4D, Sspon.06G0015690-1A, Sspon.06G0015690-2B, Sspon.06G0015690-3C, Sspon.06G0015690-4D, Sspon.06G0016320-1A, Sspon.06G0016320-2C, Sspon.06G0016320-3D, Sspon.06G0031810-1C, Sspon.06G0031810-2D, Sspon.06G0031820-1C, Sspon.07G0001640-1A, Sspon.07G0001640-4D, Sspon.07G0029220-1B, Sspon.07G0029230-1B, Sspon.07G0029230-2D, Sspon.07G0030940-1C,
Sspon.08G0006240-1A, Sspon.08G0006240-2B, Sspon.08G0006240-3C, Sspon.08G0006240-4D

MapMan bin: Cytoskeleton organisation > microtubular network
Identifier: 20.1
Parent bin: Cytoskeleton organisation
Child terms with annotated genes: Cytoskeleton organisation > microtubular network > alpha-beta-Tubulin heterodimer (26); Cytoskeleton organisation > microtubular network > microtubule Tubulin heterodimer formation (50); Cytoskeleton organisation > microtubular network > Kinesin microtubule-based motor protein activities (130); Cytoskeleton organisation > microtubular network > microtubule dynamics (79)
